Organism: Vulcaniibacterium tengchongense. Proteins placed by automatic annotation (unreviewed entries).

Sub-pathway: CMP-3-deoxy-D-manno-octulosonate from 3-deoxy-D-manno-octulosonate and CTP
Step 1 of 1: 3-deoxy-manno-octulosonate cytidylyltransferase (EC 2.7.7.38). Genes: kdsB (EDC50_0969, A0A3N4VXC0)
  3-deoxy-alpha-D-manno-oct-2-ulosonate + CTP = CMP-3-deoxy-beta-D-manno-octulosonate + diphosphate [RHEA:23448]

Pathway: CMP-3-deoxy-D-manno-octulosonate biosynthesis (nucleotide-sugar biosynthesis) in Vulcaniibacterium tengchongense.
